Type IV secretion system in Caldicellulosiruptor saccharolyticus DSM 8903

Genome GCF_000016545.1 (Clostridia); 2 of 18 orthologous groups present.

- VirB4, Type IV secretion system ATPase VirB4 (COG3451): CSAC_RS07005 (WP_011916923.1, 612 aa), CSAC_RS13510 (WP_228369927.1, 615 aa)
- VirD4, Type IV secretion/DNA transfer system ATPase VirD4/TraG/TraD (COG3505): CSAC_RS07085 (WP_011916937.1, 612 aa), CSAC_RS13450 (WP_011918140.1, 628 aa)
Not found in this genome: VirB1 (COG6031), VirB2 (COG3838), VirB3 (COG3702), VirB5 (COG6032), VirB6 (COG3704), VirB7 (COG6033), VirB8 (COG3736), VirB9 (COG3504), VirB10 (COG2948), VirB11 (COG0630), VirD2 (COG3843), VirJ (COG3946), TraF (COG4959), TrbD (COG5268), TrbF (COG3701), TrbL (COG3846)
